Organism: Streptacidiphilus pinicola. Proteins placed by automatic annotation (unreviewed entries).

Member: maltokinase (EC 2.7.1.175). Genes: DN069_28235 (A0A2X0ICW2)
  D-maltose + ATP = alpha-maltose 1-phosphate + ADP + H(+) [RHEA:31915]
Other members. Genes: glgB (DN069_28230, A0A2X0IX35)

Pathway: glycogen biosynthesis (glycan biosynthesis) in Streptacidiphilus pinicola.
